Lipid IV(A) biosynthesis in Brachyspira suanatina

Class: Glycolipid biosynthesis. Proteins placed by automatic annotation (unreviewed entries).

Sub-pathway: lipid IV(A) from (3R)-3-hydroxytetradecanoyl-[acyl-carrier-protein] and UDP-N-acetyl-alpha-D-glucosamine
Step 2 of 6: UDP-3-O-acyl-N-acetylglucosamine deacetylase (EC 3.5.1.108). Genes: BRSU_2012 (A0A0G4K8S8)
  a UDP-3-O-[(3R)-3-hydroxyacyl]-N-acetyl-alpha-D-glucosamine + H2O = a UDP-3-O-[(3R)-3-hydroxyacyl]-alpha-D-glucosamine + acetate [RHEA:67816]
